phosphatidylethanolamine biosynthesis II

Organism: Zea mays Ms71
Source: MaizeGDB_E2P2_Ms71 E2P2 pathway table (computationally predicted pathway/genome database)

Reactions in order:
1. H+ + L-serine => ethanolamine + CO2 (EC 4.1.1; RXN-5641)
   no enzyme is linked to this step in the database
2. ethanolamine + ATP => H+ + O-phosphoethanolamine + ADP (EC 2.7.1.82; ETHANOLAMINE-KINASE-RXN)
   enzyme: ethanolamine kinase, encoded by Zm00035ab028120, Zm00035ab102360, Zm00035ab159910, Zm00035ab305210, Zm00035ab326710, Zm00035ab350710
3. H+ + O-phosphoethanolamine + CTP => CDP-ethanolamine + diphosphate (EC 2.7.7.14; 2.7.7.14-RXN)
   enzyme: ethanolamine-phosphate cytidylyltransferase, encoded by Zm00035ab096360, Zm00035ab202160, Zm00035ab429950
4. a 1,2-diacyl-sn-glycerol + CDP-ethanolamine => a phosphatidylethanolamine + CMP + H+ (EC 2.7.8.1; ETHANOLAMINEPHOSPHOTRANSFERASE-RXN)
   enzyme: ethanolaminephosphotransferase, encoded by Zm00035ab237770, Zm00035ab289330, Zm00035ab319150, Zm00035ab414190

Genes (13): Zm00035ab028120, Zm00035ab102360, Zm00035ab159910, Zm00035ab305210, Zm00035ab326710, Zm00035ab350710, Zm00035ab096360, Zm00035ab202160, Zm00035ab429950, Zm00035ab237770, Zm00035ab289330, Zm00035ab319150, Zm00035ab414190

Identifier: PWY4FS-6
Synonyms: Kennedy pathway
Pathway class: Phosphatidylethanolamine Biosynthesis
Evidence in the reference record: computational

Summary (from the reference record of this pathway):
Phospholipids are the major structural components of biological membranes in plants, animals, and yeasts. In plants, phospholipids predominate extra-chloroplast membranes including the plasma membrane, mitochondria membrane, endoplasmic reticulum, and microsomal membrane, with phosphatidylcholine and phosphatidylethanolamine being the major constituents. Phospholipids are mostly synthesized in the endoplasmic reticulum membrane. Once synthesized, they are transported to other phospholipid containing membranes. There are at least three different pathways contribute to phosphatidylethanolamine biosynthesis, the decarboxylation pathway (phosphatidylserine and phosphatidylethanolamine biosynthesis I), the phosphoethanolamine transfer pathway (depicted here), and the base (head group) exchange reaction (a phosphatidylethanolamine + L-serine <=> a phosphatidylserine + ethanolamine). The phosphoethanolamine transfer pathway (this one) is believed to be the major pathway in phosphatidylserine biosynthesis.
